# RNA processing > RNA modification > acetylation > tRNA/rRNA cytidine acetyltransferase

Organism: Beta vulgaris
Source: MapMan bin assignment (PLAZA 5.0)

Genes assigned to this bin (3):
- EL10Ac6g14775
- EL10Ac8g20517
- EL10Ac8g20519

Identifier: 16.5.9.1
Parent bin: RNA processing > RNA modification > acetylation
